Phenylalanine metabolism in Sulfobacillus acidophilus (strain ATCC 700253 / DSM 10332 / NAL)
Subsystem of Path2Models BMID000000140616, a genome-scale metabolic model of Sulfobacillus acidophilus (strain ATCC 700253 / DSM 10332 / NAL). It holds 21 reactions and 41 genes.
The model assigns no subsystems; reactions are grouped by the KEGG pathway of their KEGG reaction, so a group may be only a fragment of its pathway. Arrows are two-way because the pipeline did not curate directions.

1. L-Phenylalanine:2-oxoglutarate aminotransferase, EC 2.6.1.1, 2.6.1.24, 2.6.1.42, 2.6.1.5, 2.6.1.57, 2.6.1.58, 2.6.1.60, 2.6.1.7, 2.6.1.9
   2-oxoglutarate + L-phenylalanine <-> keto-phenylpyruvate + L-glutamate  (intracellular)
   Genes: Sulac_2729 or Sulac_1483

2. D-Phenylalanine:2-oxoglutarate aminotransferase, EC 2.6.1.21
   2-oxoglutarate + D-phenylalanine zwitterion <-> keto-phenylpyruvate + D-glutamate  (intracellular)
   Genes: Sulac_1477

3. L-phenylalanine:NAD+ oxidoreductase (deaminating), EC 1.4.1.20, 1.4.1.9
   H2O + NAD(+) + L-phenylalanine <-> H(+) + NADH(2-) + NH4(+) + keto-phenylpyruvate  (intracellular)
   Genes: Sulac_1483 or Sulac_2729 or MetaCyc_GHYT_2621_MONOMER

4. (2E)-3-(3-hydroxyphenyl)prop-2-enoate,NADH:oxygen oxidoreductase (2-hydroxylating), EC 1.14.13.127
   H(+) + NADH(2-) + 3-coumarate + dioxygen <-> 2,3-dihydroxy-trans-cinnamate + H2O + NAD(+)  (intracellular)
   Genes: Sulac_0869

5. trans-cinnamate,NADH:oxygen oxidoreductase (2,3-hydroxylating), EC 1.14.12.19
   H(+) + NADH(2-) + dioxygen + (2E)-3-phenylprop-2-enoate <-> (2E)-3-(cis-5,6-dihydroxycyclohexa-1,3-dien-1-yl)prop-2-enoate + NAD(+)  (intracellular)
   Genes: Sulac_1589

6. 3-(3-hydroxyphenyl)propanoate,NADH:oxygen oxidoreductase (2-hydroxylating), EC 1.14.13.127
   H2O + NAD(+) + 3-(2,3-dihydroxyphenyl)propanoate <-> H(+) + NADH(2-) + 3-(3-hydroxyphenyl)propanoate + dioxygen  (intracellular)
   Genes: Sulac_0869

7. 3-phenylpropanoate,NADH:oxygen oxidoreductase (2,3-hydroxylating), EC 1.14.12.19
   H(+) + NADH(2-) + 3-phenylpropionate + dioxygen <-> 3-(cis-5,6-dihydroxycyclohexa-1,3-dienyl)propanoate + NAD(+)  (intracellular)
   Genes: Sulac_1589

8. (S)-3-hydroxyacyl-CoA:NAD+ oxidoreductase, EC 1.1.1.157, 1.1.1.35
   H(+) + NADH(2-) + 3-oxoadipyl-CoA(5-) <-> 3-hydroxyadipyl-CoA + NAD(+)  (intracellular)
   Genes: Sulac_1366 or Sulac_2687 or Sulac_3495 or MetaCyc_GHYT_137_MONOMER or MetaCyc_GHYT_138_MONOMER or MetaCyc_GHYT_1407_MONOMER or MetaCyc_GHYT_2734_MONOMER or MetaCyc_GHYT_3553_MONOMER or MetaCyc_GHYT_3554_MONOMER

9. (3S)-3-hydroxyacyl-CoA hydro-lyase, EC 4.2.1.17
   H2O + 2,3-didehydroadipoyl-CoA <-> 3-hydroxyadipyl-CoA  (intracellular)
   Genes: Sulac_2952 or Sulac_3310

10. acetaldehyde:NAD+ oxidoreductase (CoA-acetylating), EC 1.2.1.10
   H(+) + NADH(2-) + acetyl-CoA(4-) <-> CoA + acetaldehyde + NAD(+)  (intracellular)
   Genes: Sulac_2998 or MetaCyc_GHYT_384_MONOMER or MetaCyc_GHYT_1684_MONOMER or MetaCyc_GHYT_2111_MONOMER or MetaCyc_GHYT_2381_MONOMER or MetaCyc_GHYT_3052_MONOMER

11. 4-hydroxy-2-oxopentanoate pyruvate-lyase (acetaldehyde-forming), EC 4.1.3.39
   pyruvate + acetaldehyde <-> 4-hydroxy-2-oxopentanoate  (intracellular)
   Genes: Sulac_2997 or MetaCyc_GHYT_3051_MONOMER

12. R02601, EC 4.2.1.-, 4.2.1.80
   H2O + 2-Hydroxy-2,4-pentadienoate <-> 4-hydroxy-2-oxopentanoate  (intracellular)
   Genes: MetaCyc_GHYT_3053_MONOMER

13. phenylacetyl-CoA:oxygen oxidoreductase (1,2-epoxidizing), EC 1.14.13.149
   H2O + 2-(1,2-epoxy-1,2-dihydrophenyl)acetyl-CoA + NADP(+) <-> H(+) + dioxygen + phenylacetyl-CoA(4-) + NADPH  (intracellular)
   Genes: Sulac_1629 or Sulac_1630 or Sulac_1631 or Sulac_1632 or Sulac_2556 or Sulac_3164 or Sulac_3165 or MetaCyc_GHYT_1678_MONOMER

14. L-Phenylalanine:oxygen oxidoreductase (deaminating), EC 1.4.3.2
   H2O + dioxygen + L-phenylalanine <-> NH4(+) + keto-phenylpyruvate + hydrogen peroxide  (intracellular)
   Genes: Sulac_1483 or Sulac_2729

15. 2-phenylacetamide amidohydrolase, EC 3.5.1.4
   H(+) + H2O + 2-phenylacetamide <-> H(+) + NH4(+) + phenylacetate  (intracellular)
   Genes: Sulac_1420 or Sulac_2307

16. Phenylacetate:CoA ligase, EC 6.2.1.-, 6.2.1.30
   diphosphate(3-) + AMP + phenylacetyl-CoA(4-) <-> CoA + ATP + phenylacetate  (intracellular)
   Genes: Sulac_1634 or MetaCyc_GHYT_1683_MONOMER

17. L-phenylalanine:pyruvate aminotransferase, EC 2.6.1.58
   pyruvate + L-phenylalanine <-> keto-phenylpyruvate + L-alanine zwitterion  (intracellular)
   Genes: Sulac_1483 or Sulac_2729

18. 2-(1,2-epoxy-1,2-dihydrophenyl)acetyl-CoA isomerase, EC 5.3.3.18
   oxepin-CoA <-> 2-(1,2-epoxy-1,2-dihydrophenyl)acetyl-CoA  (intracellular)
   Genes: Sulac_1809 or Sulac_3496 or MetaCyc_GHYT_3555_MONOMER

19. 2-oxepin-2(3H)-ylideneacetyl-CoA hydrolyase, EC 3.7.1.16
   H2O + oxepin-CoA <-> 3-oxo-5,6-dehydrosuberyl-CoA semialdehyde  (intracellular)

20. 3-oxo-5,6-dehydrosuberyl-CoA semialdehyde:NADP+ oxidoreductase, EC 1.17.1.7
   H2O + 3-oxo-5,6-dehydrosuberyl-CoA semialdehyde + NADP(+) <-> 2 H(+) + 3-oxo-5,6-dehydrosuberyl-CoA + NADPH  (intracellular)

21. R09839
   CoA + 3-oxo-5,6-dehydrosuberyl-CoA <-> acetyl-CoA(4-) + 2,3-didehydroadipoyl-CoA  (intracellular)
   Genes: Sulac_1809 or Sulac_3496

Genes: Sulac_2997, MetaCyc_GHYT_3051_MONOMER, Sulac_1634, MetaCyc_GHYT_1683_MONOMER, Sulac_0869, Sulac_2729, Sulac_1483, Sulac_1477, Sulac_1420, Sulac_2307, Sulac_1589, Sulac_1629, Sulac_1630, Sulac_1631, Sulac_1632, Sulac_2556, Sulac_3164, Sulac_3165, MetaCyc_GHYT_1678_MONOMER, Sulac_1809, Sulac_3496, MetaCyc_GHYT_3555_MONOMER, Sulac_2952, Sulac_3310, Sulac_1366, Sulac_2687, Sulac_3495, MetaCyc_GHYT_137_MONOMER, MetaCyc_GHYT_138_MONOMER, MetaCyc_GHYT_1407_MONOMER, MetaCyc_GHYT_2734_MONOMER, MetaCyc_GHYT_3553_MONOMER, MetaCyc_GHYT_3554_MONOMER, Sulac_2998, MetaCyc_GHYT_384_MONOMER, MetaCyc_GHYT_1684_MONOMER, MetaCyc_GHYT_2111_MONOMER, MetaCyc_GHYT_2381_MONOMER, MetaCyc_GHYT_3052_MONOMER, MetaCyc_GHYT_2621_MONOMER, MetaCyc_GHYT_3053_MONOMER